Organism: Acinetobacter bereziniae LMG 1003 = CIP 70.12. Proteins placed by automatic annotation (unreviewed entries).

Member: enoyl-[acyl-carrier-protein] reductase (NADH) (EC 1.3.1.9). Genes: F938_03570 (N9D0K5)
  a 2,3-saturated acyl-[ACP] + NAD(+) = a (2E)-enoyl-[ACP] + NADH + H(+) [RHEA:10240]
Member: 3-oxoacyl-[acyl-carrier-protein] reductase (EC 1.1.1.100). Genes: F938_01945 (N9EPE7)
  a (3R)-hydroxyacyl-[ACP] + NADP(+) = a 3-oxoacyl-[ACP] + NADPH + H(+) [RHEA:17397]
Member: beta-ketoacyl-[acyl-carrier-protein] synthase I (EC 2.3.1.41). Genes: F938_03347 (N9EFT0)
  a fatty acyl-[ACP] + malonyl-[ACP] + H(+) = a 3-oxoacyl-[ACP] + holo-[ACP] + CO2 [RHEA:22836]
  (3Z)-decenoyl-[ACP] + malonyl-[ACP] + H(+) = 3-oxo-(5Z)-dodecenoyl-[ACP] + holo-[ACP] + CO2 [RHEA:54940]
Other members. Genes: F938_02299 (N9EL44), acpP (F938_01944, N9EVN1)

Pathway: fatty acid biosynthesis (lipid metabolism) in Acinetobacter bereziniae LMG 1003 = CIP 70.12.
